# O-Antigen repeat unit biosynthesis - Mycolicibacterium flavescens
KEGG pathway mflv00542
Organism: Mycolicibacterium flavescens (Prokaryotes > Bacteria > Actinomycetota > Mycolicibacterium)
The steps and any description are KEGG's general ones. This genome's genes are matched to them by orthology.
Class: Metabolism > Glycan biosynthesis and metabolism

## Genes
  wecA (NCTC10271_01359): UDP-N-acetylmuramyl pentapeptide phosphotransferase/UDP-N-acetylglucosamine-1-phosphate transferase [K02851; EC 2.7.8.33, 2.7.8.35]
